FMN biosynthesis in Mesocricetus auratus

Class: Cofactor biosynthesis. Proteins placed by automatic annotation (unreviewed entries).

Sub-pathway: FMN from riboflavin (ATP route)
Step 1 of 1: riboflavin kinase (EC 2.7.1.26). Genes: Rfk (A0A1U7R5X4)
  riboflavin + ATP = FMN + ADP + H(+) [RHEA:14357]
